OSM
Organism: Equus caballus

Receptors in cell-cell communication lists:
- IL6ST: listed by ConnectomeDB2025; inferred from the human pair; PMID 10854424, 10997905, 16051226, 8999038
- LIFR: listed by ConnectomeDB2025; inferred from the human pair; PMID 10854424, 10997905, 1536831, 1542794, 16051226
- OSMR: listed by ConnectomeDB2025; inferred from the human pair; PMID 10997905, 8999038